One subsystem of EMBL GEMs Syntrophomonas palmitatica JCM 14374, a genome-scale metabolic model of Syntrophomonas palmitatica JCM 14374: 3 reactions and 1 gene.
The model file names no subsystems; reactions are grouped by the subsystem or pathway that their identifiers have in BiGG, VMH, KEGG or MetaCyc, so a group may be only a fragment of its pathway.

reaction | equation | compartment | EC | gene rule | PMID
Carbamate kinase | ATP + CO2 + Ammonium <-> ADP + Carbamoyl phosphate + 2 H+ | cytosol | 2.7.2.2 | - | -
Nitrous oxide reductase (nadh) | H+ + Nitrous oxide + NADH -> H2O + NAD+ + Nitrogen | cytosol | 1.7.99.6 | WP_054694278.1 | -
Nitrate reductase (Menaquinol-8) (periplasm) | Menaquinol 8 [cytosol] + Nitrate [periplasm] -> Menaquinone 8 [cytosol] + H2O [periplasm] + Nitrite [periplasm] | several | 1.7.99.4 | - | -

Subsystem: Nitrogen metabolism